One subsystem of 38626 (GEMsforTrophicLevels), a genome-scale metabolic model of Phascolarctos cinereus: 59 reactions and 14 genes.

1. Medium-Chain Acyl Coenzyme A Dehydrogenase, EC 1.3.8.7, 1.3.8.8, 1.3.8.9, 1.3.99.-
   docosanoyl-CoA + FAD -> (2E)-docosenoyl-CoA + FADH2  (mitochondria)
   Genes: ACAD9 or ACADM or ACADL or ACADVL or ENSPCIG00000033713

2. Enoyl Coenzyme A Hydratase, EC 4.2.1.17
   (2E)-docosenoyl-CoA + H2O -> 3-hydroxydocosanoyl-CoA  (mitochondria)
   Genes: ECHS1 and HADHA and EHHADH

3. 3-Hydroxyacyl Coenzyme A Dehydrogenase, EC 1.1.1.35, 1.1.1.211
   3-hydroxydocosanoyl-CoA + NAD+ -> 3-oxodocosanoyl-CoA + H+ + NADH  (mitochondria)
   Genes: HSD17B10 and HADHA and HADH

4. Acetyl Coenzyme A C-Acyltransferase, EC 2.3.1.16, 1.1.1.211
   3-oxodocosanoyl-CoA + CoA -> acetyl-CoA + eicosanoyl-CoA  (mitochondria)
   Genes: HADHB and HADHA and ACAA2

5. Medium-Chain Acyl Coenzyme A Dehydrogenase, EC 1.3.8.7, 1.3.8.8, 1.3.8.9, 1.3.99.-
   eicosanoyl-CoA + FAD -> (2E)-eicosenoyl-CoA + FADH2  (mitochondria)
   Genes: ACAD9 or ACADM or ACADL or ACADVL or ENSPCIG00000033713

6. Enoyl Coenzyme A Hydratase, EC 4.2.1.17
   (2E)-eicosenoyl-CoA + H2O -> 3-hydroxyeicosanoyl-CoA  (mitochondria)
   Genes: ECHS1 and HADHA and EHHADH

7. 3-Hydroxyacyl Coenzyme A Dehydrogenase, EC 1.1.1.35, 1.1.1.211
   3-hydroxyeicosanoyl-CoA + NAD+ -> 3-oxoeicosanoyl-CoA + H+ + NADH  (mitochondria)
   Genes: HSD17B10 and HADHA and HADH

8. Acetyl Coenzyme A C-Acyltransferase, EC 2.3.1.16, 1.1.1.211
   3-oxoeicosanoyl-CoA + CoA -> acetyl-CoA + stearoyl-CoA  (mitochondria)
   Genes: HADHB and HADHA and ACAA2

9. Medium-Chain Acyl Coenzyme A Dehydrogenase, EC 1.3.8.7, 1.3.8.8, 1.3.8.9, 1.3.99.-
   FAD + stearoyl-CoA -> (2E)-octadecenoyl-CoA + FADH2  (mitochondria)
   Genes: ACAD9 or ACADM or ACADL or ACADVL or ENSPCIG00000033713

10. Enoyl Coenzyme A Hydratase, EC 4.2.1.17
   (2E)-octadecenoyl-CoA + H2O -> 3-hydroxyoctadecanoyl-CoA  (mitochondria)
   Genes: ECHS1 and HADHA and EHHADH

11. 3-Hydroxyacyl Coenzyme A Dehydrogenase, EC 1.1.1.35, 1.1.1.211
   3-hydroxyoctadecanoyl-CoA + NAD+ -> 3-oxooctadecanoyl-CoA + H+ + NADH  (mitochondria)
   Genes: HSD17B10 and HADHA and HADH

12. HMR_3118, EC 2.3.1.16, 1.1.1.211
   3-oxooctadecanoyl-CoA + CoA -> acetyl-CoA + palmitoyl-CoA  (mitochondria)
   Genes: HADHB and HADHA and ACAA2

13. HMR_3121, EC 1.3.8.7, 1.3.8.8, 1.3.8.9, 1.3.99.-
   FAD + palmitoyl-CoA -> (2E)-hexadecenoyl-CoA + FADH2  (mitochondria)
   Genes: ACAD9 or ACADM or ACADL or ACADVL or ENSPCIG00000033713
   Evidence: PMID 13295225, 1540149

14. HMR_3122, EC 4.2.1.17
   (2E)-hexadecenoyl-CoA + H2O -> (S)-3-hydroxyhexadecanoyl-CoA  (mitochondria)
   Genes: ECHS1 and HADHA and EHHADH
   Evidence: PMID 8012501, 8188243, 1550553

15. HMR_3123, EC 1.1.1.35, 1.1.1.211
   (S)-3-hydroxyhexadecanoyl-CoA + NAD+ -> 3-oxopalmitoyl-CoA + H+ + NADH  (mitochondria)
   Genes: HSD17B10 and HADHA and HADH
   Evidence: PMID 10231530, 10329704, 1550553, 1651711, 7150615, 8188243, 8687463, 9553139

16. HMR_3125, EC 2.3.1.16, 1.1.1.211
   3-oxopalmitoyl-CoA + CoA -> acetyl-CoA + myristoyl-CoA  (mitochondria)
   Genes: HADHB and HADHA and ACAA2
   Evidence: PMID 10706581, 1121274, 1679347, 3194209, 6378901, 8241273

17. Medium-Chain Acyl Coenzyme A Dehydrogenase, EC 1.3.8.7, 1.3.8.8, 1.3.8.9, 1.3.99.-
   FAD + myristoyl-CoA -> (2E)-tetradecenoyl-CoA + FADH2  (mitochondria)
   Genes: ACAD9 or ACADM or ACADL or ACADVL or ENSPCIG00000033713
   Evidence: PMID 13295225, 1540149

18. HMR_3129, EC 4.2.1.17
   (2E)-tetradecenoyl-CoA + H2O -> (S)-3-hydroxytetradecanoyl-CoA  (mitochondria)
   Genes: ECHS1 and HADHA and EHHADH
   Evidence: PMID 8012501, 8188243, 1550553

19. HMR_3130, EC 1.1.1.35, 1.1.1.211
   (S)-3-hydroxytetradecanoyl-CoA + NAD+ -> 3-oxotetradecanoyl-CoA + H+ + NADH  (mitochondria)
   Genes: HSD17B10 and HADHA and HADH
   Evidence: PMID 10231530, 10329704, 1550553, 1651711, 7150615, 8188243, 8687463, 9553139

20. HMR_3132, EC 2.3.1.16, 1.1.1.211
   3-oxotetradecanoyl-CoA + CoA -> acetyl-CoA + lauroyl-CoA  (mitochondria)
   Genes: HADHB and HADHA and ACAA2
   Evidence: PMID 1121274, 1679347, 3194209, 6378901, 8241273, 1550553

21. HMR_3135, EC 1.3.8.7, 1.3.8.8, 1.3.8.9, 1.3.99.-
   FAD + lauroyl-CoA -> (2E)-dodecenoyl-CoA + FADH2  (mitochondria)
   Genes: ACAD9 or ACADM or ACADL or ACADVL or ENSPCIG00000033713
   Evidence: PMID 13295225, 1540149

22. HMR_3136, EC 4.2.1.17
   (2E)-dodecenoyl-CoA + H2O -> (S)-3-hydroxydodecanoyl-CoA  (mitochondria)
   Genes: ECHS1 and HADHA and EHHADH
   Evidence: PMID 8012501, 8188243, 13295248

23. HMR_3137, EC 1.1.1.35, 1.1.1.211
   (S)-3-hydroxydodecanoyl-CoA + NAD+ -> 3-oxododecanoyl-CoA + H+ + NADH  (mitochondria)
   Genes: HSD17B10 and HADHA and HADH
   Evidence: PMID 10231530, 10329704, 1550553, 1651711, 7150615, 8188243, 8687463, 9553139

24. HMR_3139, EC 2.3.1.16, 1.1.1.211
   3-oxododecanoyl-CoA + CoA -> acetyl-CoA + decanoyl-CoA  (mitochondria)
   Genes: HADHB and HADHA and ACAA2
   Evidence: PMID 1121274, 1679347, 3194209, 6378901, 8241273, 1550553

25. HMR_3142, EC 1.3.8.7, 1.3.99.-
   decanoyl-CoA + FAD -> (2E)-decenoyl-CoA + FADH2  (mitochondria)
   Genes: ACAD9 or ACADM or ENSPCIG00000033713
   Evidence: PMID 13295225, 3597357

26. HMR_3143, EC 4.2.1.17
   (2E)-decenoyl-CoA + H2O -> (S)-hydroxydecanoyl-CoA  (mitochondria)
   Genes: ECHS1 and HADHA and EHHADH
   Evidence: PMID 8012501, 8188243, 13295248

27. HMR_3144, EC 1.1.1.35, 1.1.1.211
   (S)-hydroxydecanoyl-CoA + NAD+ -> 3-oxodecanoyl-CoA + H+ + NADH  (mitochondria)
   Genes: HSD17B10 and HADHA and HADH
   Evidence: PMID 10231530, 10329704, 1550553, 1651711, 7150615, 8188243, 8687463, 9553139

28. HMR_3146, EC 2.3.1.16, 1.1.1.211
   3-oxodecanoyl-CoA + CoA -> acetyl-CoA + octanoyl-CoA  (mitochondria)
   Genes: HADHB and HADHA and ACAA2
   Evidence: PMID 1121274, 1679347, 3194209, 6378901, 8241273, 1550553

29. Medium-Chain Acyl Coenzyme A Dehydrogenase, EC 1.3.8.7, 1.3.99.-
   FAD + octanoyl-CoA -> (2E)-octenoyl-CoA + FADH2  (mitochondria)
   Genes: ACAD9 or ACADM or ENSPCIG00000033713
   Evidence: PMID 13295225, 3597357

30. HMR_3150, EC 4.2.1.17
   (2E)-octenoyl-CoA + H2O -> (S)-hydroxyoctanoyl-CoA  (mitochondria)
   Genes: ECHS1 and HADHA and EHHADH
   Evidence: PMID 8012501, 8188243, 13295248

31. HMR_3151, EC 1.1.1.35, 1.1.1.211
   (S)-hydroxyoctanoyl-CoA + NAD+ -> 3-oxooctanoyl-CoA + H+ + NADH  (mitochondria)
   Genes: HSD17B10 and HADHA and HADH
   Evidence: PMID 10231530, 10329704, 1550553, 1651711, 7150615, 8188243, 8687463, 9553139

32. HMR_3153, EC 2.3.1.16, 1.1.1.211
   3-oxooctanoyl-CoA + CoA -> acetyl-CoA + hexanoyl-CoA  (mitochondria)
   Genes: HADHB and HADHA and ACAA2
   Evidence: PMID 1121274, 1679347, 3194209, 6378901, 8241273, 1550553

33. HMR_3156, EC 1.3.8.5
   FAD + hexanoyl-CoA -> (2E)-hexenoyl-CoA + FADH2  (mitochondria)
   Genes: ENSPCIG00000025841
   Evidence: PMID 13295225, 3597357

34. HMR_3157, EC 4.2.1.17
   (2E)-hexenoyl-CoA + H2O -> (S)-hydroxyhexanoyl-CoA  (mitochondria)
   Genes: ECHS1 and HADHA and EHHADH
   Evidence: PMID 8012501, 8188243

35. HMR_3158, EC 1.1.1.35, 1.1.1.211
   (S)-hydroxyhexanoyl-CoA + NAD+ -> 3-oxohexanoyl-CoA + H+ + NADH  (mitochondria)
   Genes: HSD17B10 and HADHA and HADH
   Evidence: PMID 10231530, 10329704, 1550553, 1651711, 7150615, 8188243, 8687463, 9553139

36. HMR_3160, EC 2.3.1.16, 1.1.1.211
   3-oxohexanoyl-CoA + CoA -> acetyl-CoA + butyryl-CoA  (mitochondria)
   Genes: HADHB and HADHA and ACAA2
   Evidence: PMID 10806397, 1121274, 1679347, 1735445, 1979337, 2048733, 3194209, 6378901, 8241273, 1550553

37. Enoyl Coenzyme A Hydratase, EC 4.2.1.17, 1.1.1.35, 1.1.1.211, 1.3.8.7, 1.3.8.8, 1.3.8.9, 2.3.1.16
   (9E)-tetradecenoyl-CoA + 6 CoA + 5 FAD + 6 H2O + 6 NAD+ -> 7 acetyl-CoA + 5 FADH2 + 6 H+ + 6 NADH  (mitochondria)
   Genes: ACAD9 or ACAA1 or ACADM or HSD17B10 or ACADL or ECHS1 or ACADVL or HADHB or HADHA or ACAA2 or HADH or ENSPCIG00000033713

38. Enoyl Coenzyme A Hydratase, EC 4.2.1.17, 1.1.1.35, 1.1.1.211, 1.3.8.7, 1.3.8.8, 1.3.8.9, 2.3.1.16
   (13Z)-octadecenoyl-CoA + 8 CoA + 7 FAD + 8 H2O + 8 NAD+ -> 9 acetyl-CoA + 7 FADH2 + 8 H+ + 8 NADH  (mitochondria)
   Genes: ACAD9 or ACAA1 or ACADM or HSD17B10 or ACADL or ECHS1 or ACADVL or HADHB or HADHA or ACAA2 or HADH or ENSPCIG00000033713

39. Enoyl Coenzyme A Hydratase, EC 4.2.1.17, 1.1.1.35, 1.1.1.211, 1.3.8.7, 1.3.8.8, 1.3.8.9, 2.3.1.16
   (9E)-octadecenoyl-CoA + 8 CoA + 7 FAD + 8 H2O + 8 NAD+ -> 9 acetyl-CoA + 7 FADH2 + 8 H+ + 8 NADH  (mitochondria)
   Genes: ACAD9 or ACAA1 or ACADM or HSD17B10 or ACADL or ECHS1 or ACADVL or HADHB or HADHA or ACAA2 or HADH or ENSPCIG00000033713

40. Enoyl Coenzyme A Hydratase, EC 4.2.1.17, 1.1.1.35, 1.1.1.211, 1.3.8.7, 1.3.8.8, 1.3.8.9, 2.3.1.16
   (7Z)-octadecenoyl-CoA + 8 CoA + 7 FAD + 8 H2O + 8 NAD+ -> 9 acetyl-CoA + 7 FADH2 + 8 H+ + 8 NADH  (mitochondria)
   Genes: ACAD9 or ACAA1 or ACADM or HSD17B10 or ACADL or ECHS1 or ACADVL or HADHB or HADHA or ACAA2 or HADH or ENSPCIG00000033713

41. Enoyl Coenzyme A Hydratase, EC 4.2.1.17, 1.1.1.35, 1.1.1.211, 1.3.8.7, 1.3.8.8, 1.3.8.9, 2.3.1.16
   (6Z,9Z)-octadecadienoyl-CoA + 8 CoA + 6 FAD + 8 H2O + 8 NAD+ -> 9 acetyl-CoA + 6 FADH2 + 8 H+ + 8 NADH  (mitochondria)
   Genes: ACAD9 or ACAA1 or ACADM or HSD17B10 or ACADL or ECHS1 or ACADVL or HADHB or HADHA or ACAA2 or HADH or ENSPCIG00000033713

42. Enoyl Coenzyme A Hydratase, EC 4.2.1.17, 1.1.1.35, 1.1.1.211, 1.3.8.7, 1.3.8.8, 1.3.8.9, 2.3.1.16
   9-eicosenoyl-CoA + 9 CoA + 8 FAD + 9 H2O + 9 NAD+ -> 10 acetyl-CoA + 8 FADH2 + 9 H+ + 9 NADH  (mitochondria)
   Genes: ACAD9 or ACAA1 or ACADM or HSD17B10 or ACADL or ECHS1 or ACADVL or HADHB or HADHA or ACAA2 or HADH or ENSPCIG00000033713

43. Enoyl Coenzyme A Hydratase, EC 4.2.1.17, 1.1.1.35, 1.1.1.211, 1.3.8.7, 1.3.8.8, 1.3.8.9, 2.3.1.16
   (8Z,11Z)-eicosadienoyl-CoA + 9 CoA + 7 FAD + 9 H2O + 9 NAD+ -> 10 acetyl-CoA + 7 FADH2 + 9 H+ + 9 NADH  (mitochondria)
   Genes: ACAD9 or ACAA1 or ACADM or HSD17B10 or ACADL or ECHS1 or ACADVL or HADHB or HADHA or ACAA2 or HADH or ENSPCIG00000033713

44. Enoyl Coenzyme A Hydratase, EC 4.2.1.17, 1.1.1.35, 1.1.1.211, 1.3.8.7, 1.3.8.8, 1.3.8.9, 2.3.1.16
   (5Z,8Z,11Z)-eicosatrienoyl-CoA + 9 CoA + 6 FAD + 9 H2O + 9 NAD+ -> 10 acetyl-CoA + 6 FADH2 + 9 H+ + 9 NADH  (mitochondria)
   Genes: ACAD9 or ACAA1 or ACADM or HSD17B10 or ACADL or ECHS1 or ACADVL or HADHB or HADHA or ACAA2 or HADH or ENSPCIG00000033713

45. Enoyl Coenzyme A Hydratase, EC 4.2.1.17, 1.1.1.35, 1.1.1.211, 1.3.8.7, 1.3.8.8, 1.3.8.9, 2.3.1.16
   (11Z)-docosenoyl-CoA + 10 CoA + 9 FAD + 10 H2O + 10 NAD+ -> 11 acetyl-CoA + 9 FADH2 + 10 H+ + 10 NADH  (mitochondria)
   Genes: ACAD9 or ACAA1 or ACADM or HSD17B10 or ACADL or ECHS1 or ACADVL or HADHB or HADHA or ACAA2 or HADH or ENSPCIG00000033713

46. Enoyl Coenzyme A Hydratase, EC 4.2.1.17, 1.1.1.35, 1.1.1.211, 1.3.8.7, 1.3.8.8, 1.3.8.9, 2.3.1.16
   (7Z,10Z,13Z,16Z)-docosatetraenoyl-CoA + 10 CoA + 6 FAD + 10 H2O + 10 NAD+ -> 11 acetyl-CoA + 6 FADH2 + 10 H+ + 10 NADH  (mitochondria)
   Genes: ACAD9 or ACAA1 or ACADM or HSD17B10 or ACADL or ECHS1 or ACADVL or HADHB or HADHA or ACAA2 or HADH or ENSPCIG00000033713

47. Enoyl Coenzyme A Hydratase, EC 4.2.1.17, 1.1.1.35, 1.1.1.211, 1.3.8.7, 1.3.8.8, 1.3.8.9, 2.3.1.16
   (4Z,7Z,10Z,13Z,16Z)-docosapentaenoyl-CoA + 10 CoA + 5 FAD + 10 H2O + 10 NAD+ -> 11 acetyl-CoA + 5 FADH2 + 10 H+ + 10 NADH  (mitochondria)
   Genes: ACAD9 or ACAA1 or ACADM or HSD17B10 or ACADL or ECHS1 or ACADVL or HADHB or HADHA or ACAA2 or HADH or ENSPCIG00000033713

48. Enoyl Coenzyme A Hydratase, EC 4.2.1.17, 1.1.1.35, 1.1.1.211, 1.3.8.7, 1.3.8.8, 1.3.8.9, 2.3.1.16
   (11Z,14Z)-eicosadienoyl-CoA + 9 CoA + 7 FAD + 9 H2O + 9 NAD+ -> 10 acetyl-CoA + 7 FADH2 + 9 H+ + 9 NADH  (mitochondria)
   Genes: ACAD9 or ACAA1 or ACADM or HSD17B10 or ACADL or ECHS1 or ACADVL or HADHB or HADHA or ACAA2 or HADH or ENSPCIG00000033713

49. Enoyl Coenzyme A Hydratase, EC 4.2.1.17, 1.1.1.35, 1.1.1.211, 1.3.8.7, 1.3.8.8, 1.3.8.9, 2.3.1.16
   (13Z,16Z)-docosadienoyl-CoA + 10 CoA + 8 FAD + 10 H2O + 10 NAD+ -> 11 acetyl-CoA + 8 FADH2 + 10 H+ + 10 NADH  (mitochondria)
   Genes: ACAD9 or ACAA1 or ACADM or HSD17B10 or ACADL or ECHS1 or ACADVL or HADHB or HADHA or ACAA2 or HADH or ENSPCIG00000033713

50. Enoyl Coenzyme A Hydratase, EC 4.2.1.17, 1.1.1.35, 1.1.1.211, 1.3.8.7, 1.3.8.8, 1.3.8.9, 2.3.1.16
   10,13,16-docosatrienoyl-CoA + 10 CoA + 7 FAD + 10 H2O + 10 NAD+ -> 11 acetyl-CoA + 7 FADH2 + 10 H+ + 10 NADH  (mitochondria)
   Genes: ACAD9 or ACAA1 or ACADM or HSD17B10 or ACADL or ECHS1 or ACADVL or HADHB or HADHA or ACAA2 or HADH or ENSPCIG00000033713

51. Enoyl Coenzyme A Hydratase, EC 4.2.1.17, 1.1.1.35, 1.1.1.211, 1.3.8.7, 1.3.8.8, 1.3.8.9, 2.3.1.16
   8 CoA + 5 FAD + 8 H2O + linolenoyl-CoA + 8 NAD+ -> 9 acetyl-CoA + 5 FADH2 + 8 H+ + 8 NADH  (mitochondria)
   Genes: ACAD9 or ACAA1 or ACADM or HSD17B10 or ACADL or ECHS1 or ACADVL or HADHB or HADHA or ACAA2 or HADH or ENSPCIG00000033713

52. Enoyl Coenzyme A Hydratase, EC 4.2.1.17, 1.1.1.35, 1.1.1.211, 1.3.8.7, 1.3.8.8, 1.3.8.9, 2.3.1.16
   (6Z,9Z,12Z,15Z)-octadecatetraenoyl-CoA + 8 CoA + 4 FAD + 8 H2O + 8 NAD+ -> 9 acetyl-CoA + 4 FADH2 + 8 H+ + 8 NADH  (mitochondria)
   Genes: ACAD9 or ACAA1 or ACADM or HSD17B10 or ACADL or ECHS1 or ACADVL or HADHB or HADHA or ACAA2 or HADH or ENSPCIG00000033713

53. Enoyl Coenzyme A Hydratase, EC 4.2.1.17, 1.1.1.35, 1.1.1.211, 1.3.8.7, 1.3.8.8, 1.3.8.9, 2.3.1.16
   (8Z,11Z,14Z,17Z)-eicosatetraenoyl-CoA + 9 CoA + 5 FAD + 9 H2O + 9 NAD+ -> 10 acetyl-CoA + 5 FADH2 + 9 H+ + 9 NADH  (mitochondria)
   Genes: ACAD9 or ACAA1 or ACADM or HSD17B10 or ACADL or ECHS1 or ACADVL or HADHB or HADHA or ACAA2 or HADH or ENSPCIG00000033713

54. Enoyl Coenzyme A Hydratase, EC 4.2.1.17, 1.1.1.35, 1.1.1.211, 1.3.8.7, 1.3.8.8, 1.3.8.9, 2.3.1.16
   (5Z,8Z,11Z,14Z,17Z)-eicosapentaenoyl-CoA + 9 CoA + 4 FAD + 9 H2O + 9 NAD+ -> 10 acetyl-CoA + 4 FADH2 + 9 H+ + 9 NADH  (mitochondria)
   Genes: ACAD9 or ACAA1 or ACADM or HSD17B10 or ACADL or ECHS1 or ACADVL or HADHB or HADHA or ACAA2 or HADH or ENSPCIG00000033713

55. Enoyl Coenzyme A Hydratase, EC 4.2.1.17, 1.1.1.35, 1.1.1.211, 1.3.8.7, 1.3.8.8, 1.3.8.9, 2.3.1.16
   (7Z,10Z,13Z,16Z,19Z)-docosapentaenoyl-CoA + 10 CoA + 5 FAD + 10 H2O + 10 NAD+ -> 11 acetyl-CoA + 5 FADH2 + 10 H+ + 10 NADH  (mitochondria)
   Genes: ACAD9 or ACAA1 or ACADM or HSD17B10 or ACADL or ECHS1 or ACADVL or HADHB or HADHA or ACAA2 or HADH or ENSPCIG00000033713

56. HMR_3430, EC 4.2.1.17, 1.1.1.35, 1.1.1.211, 1.3.8.7, 1.3.8.8, 1.3.8.9, 2.3.1.16
   (4Z,7Z,10Z,13Z,16Z,19Z)-docosahexaenoyl-CoA + 10 CoA + 4 FAD + 10 H2O + 10 NAD+ -> 11 acetyl-CoA + 4 FADH2 + 10 H+ + 10 NADH  (mitochondria)
   Genes: ACAD9 or ACAA1 or ACADM or HSD17B10 or ACADL or ECHS1 or ACADVL or HADHB or HADHA or ACAA2 or HADH or ENSPCIG00000033713

57. Enoyl Coenzyme A Hydratase, EC 4.2.1.17, 1.1.1.35, 1.1.1.211, 1.3.8.7, 1.3.8.8, 1.3.8.9, 2.3.1.16
   (11Z,14Z,17Z)-eicosatrienoyl-CoA + 9 CoA + 6 FAD + 9 H2O + 9 NAD+ -> 10 acetyl-CoA + 6 FADH2 + 9 H+ + 9 NADH  (mitochondria)
   Genes: ACAD9 or ACAA1 or ACADM or HSD17B10 or ACADL or ECHS1 or ACADVL or HADHB or HADHA or ACAA2 or HADH or ENSPCIG00000033713

58. Enoyl Coenzyme A Hydratase, EC 4.2.1.17, 1.1.1.35, 1.1.1.211, 1.3.8.7, 1.3.8.8, 1.3.8.9, 2.3.1.16
   13,16,19-docosatrienoyl-CoA + 10 CoA + 7 FAD + 10 H2O + 10 NAD+ -> 11 acetyl-CoA + 7 FADH2 + 10 H+ + 10 NADH  (mitochondria)
   Genes: ACAD9 or ACAA1 or ACADM or HSD17B10 or ACADL or ECHS1 or ACADVL or HADHB or HADHA or ACAA2 or HADH or ENSPCIG00000033713

59. Enoyl Coenzyme A Hydratase, EC 4.2.1.17, 1.1.1.35, 1.1.1.211, 1.3.8.7, 1.3.8.8, 1.3.8.9, 2.3.1.16
   10,13,16,19-docosatetraenoyl-CoA + 10 CoA + 6 FAD + 10 H2O + 10 NAD+ -> 11 acetyl-CoA + 6 FADH2 + 10 H+ + 10 NADH  (mitochondria)
   Genes: ACAD9 or ACAA1 or ACADM or HSD17B10 or ACADL or ECHS1 or ACADVL or HADHB or HADHA or ACAA2 or HADH or ENSPCIG00000033713

Subsystem: Beta oxidation of even-chain fatty acids (mitochondrial)